L-threonine biosynthesis in Rhizoctonia solani AG-1 IA

Class: Amino-acid biosynthesis. Proteins placed by automatic annotation (unreviewed entries).

Sub-pathway: L-threonine from L-aspartate
Step 2 of 5: aspartate-semialdehyde dehydrogenase (EC 1.2.1.11). Genes: AG1IA_00685 (L8X898)
  L-aspartate 4-semialdehyde + phosphate + NADP(+) = 4-phospho-L-aspartate + NADPH + H(+) [RHEA:24284]
Step 3 of 5: homoserine dehydrogenase (EC 1.1.1.3). Genes: AG1IA_04753 (L8WWM8)
  L-homoserine + NADP(+) = L-aspartate 4-semialdehyde + NADPH + H(+) [RHEA:15761]
Step 4 of 5: homoserine kinase (EC 2.7.1.39). Genes: AG1IA_01396 (L8X2L5)
  L-homoserine + ATP = O-phospho-L-homoserine + ADP + H(+) [RHEA:13985]
